cis-zeatin biosynthesis

Organism: Zea mays CML322
Source: MaizeGDB_E2P2_CML322 E2P2 pathway table (computationally predicted pathway/genome database)

Identifier: PWY-2781
Synonyms: cis-cytokinins biosynthesis; tRNA-dependent cytokinin biosynthesis
Pathway class: Cytokinin Biosynthesis
Linked pathways: cis-zeatin -> cytokinin-O-glucosides biosynthesis; prenyl diphosphate -> mevalonate pathway I
Evidence in the reference record: experimental
References: PMID 14726522, 11999372

Summary (from the reference record of this pathway):
General Information: cytokinins have profound physiological roles in plants, e.g. promotion of cell division, release of lateral buds from apical dominance, and delay of senescence. The biological activity of cytokinins have long been studied. However, the uncertainty persists as to how different classes of cytokinins play different roles in plant development. The main form of cytokinin in plant cytoplasmic prenylated-tRNAs is cis-zeatin. Although cis-zeatins can sometimes be found in plants in the tRNA-free form [PMID 12228609], and even be the predominant form of cytokinins in the species Cicer arietinum [PMID 9701607], the physiological relevance of cis-hydroxylated cytokinins remains unclear. Indeed, in plants, it has been shown that cis-cytokinins have only low activity. The most biologically-relevant cytokinins have a trans-hydroxylated N6 side-chain. With the uncovered existence of a zeatin cis-trans isomerase [PMID 12231873] came the postulate that cis-type cytokinins could contribute to the synthesis of trans-type cytokinins. This possibility is however thought to be improbable [PMID 14726522]. In Arabidopsis thaliana the trans-type cytokinins are synthesized in plastids from DMAPP precursors originating from the plastidic methylerythritol (MEP) pathway (see trans-zeatin biosynthesis), conversely the cis-type cytokinins are synthesized through prenylation of tRNA molecules in the cytosol using DMAPP precursors originating from the cytosolic mevalonate (MVA) pathway. Key Notes on the Enzymes: so far only one enzyme has been characterized for the tRNA-dependent cytokinin biosynthesis in Arabidopsis. The tRNA isopentenyltransferase activity of the enzyme encoded by IPT2 was demonstrated by heterologous expression of the gene in yeast [PMID 11999372]. To date no enzyme able to catalyze the stereo-specific hydroxylation of the isoprene side chain has been found and it is not known whether this hydroxylation step occurs after pentenylation of the tRNA adenine using DMAPP as a substrate or whether an hydroxylated analogue of DMAPP could give cis-zeatin-tRNA directly [PMID 11999372].

Reactions in order:
1. prenyl diphosphate + an adenosine37 in tRNA => N6-(3-methylbut-2-en-1-yl)-adenosine37 in tRNA + diphosphate (EC 2.5.1.75; RXN0-6274)
   enzyme: tRNA dimethylallyltransferase, encoded by Zm00025ab144900, Zm00025ab283410
2. N6-(3-methylbut-2-en-1-yl)-adenosine37 in tRNA + dioxygen + a reduced two electron carrier => cis-hydroxy-prenyl-tRNA + H2O + an oxidized electron carrier (RXN-4544)
   no enzyme is linked to this step in the database
3. cis-hydroxy-prenyl-tRNA => cis-zeatin riboside monophosphate (RXN-4545)
   no enzyme is linked to this step in the database
4. cis-zeatin riboside monophosphate + H2O => cis-zeatin riboside + phosphate (RXN-4542)
   no enzyme is linked to this step in the database
5. cis-zeatin riboside + H2O => D-ribofuranose + cis-zeatin (RXN-4541)
   no enzyme is linked to this step in the database

Genes (2): Zm00025ab144900, Zm00025ab283410
